One subsystem of Path2Models BMID000000140496, a genome-scale metabolic model of Ciona intestinalis: 19 reactions and 26 genes.
The model assigns no subsystems; reactions are grouped by the KEGG pathway of their KEGG reaction, so a group may be only a fragment of its pathway. Arrows are two-way because the pipeline did not curate directions.

reaction | equation | compartment | EC | gene rule | PMID
Butanoyl-CoA:oxygen 2-oxidoreductase | H(+) + crotonoyl-CoA(4-) + FADH2 <=> H(+) + butanoyl-CoA + FAD | intracellular | 1.3.3.6, 1.3.8.1, 1.3.8.7, 1.3.99.-, 1.3.99.2, 1.3.99.3 | LOC100175610 or LOC100181154 or LOC100181361 or 100186673 | -
Butanoyl-CoA:(acceptor) 2,3-oxidoreductase | H(+) + NADH(2-) + crotonoyl-CoA(4-) <=> butanoyl-CoA + NAD(+) | intracellular | 1.3.1.44, 1.3.8.1, 1.3.99.2 | LOC100175610 or LOC100181154 or LOC100181361 or 100186673 | -
(S)-3-Hydroxybutanoyl-CoA:NAD+ oxidoreductase | H(+) + NADH(2-) + acetoacetyl-CoA(4-) <=> (S)-3-hydroxybutanoyl-CoA(4-) + NAD(+) | intracellular | 1.1.1.157, 1.1.1.211, 1.1.1.35 | LOC100182913 or LOC100187496 | -
(S)-3-Hydroxybutanoyl-CoA hydro-lyase | H2O + crotonoyl-CoA(4-) <=> (S)-3-hydroxybutanoyl-CoA(4-) | intracellular | 4.2.1.-, 4.2.1.116, 4.2.1.17, 4.2.1.55 | LOC100181980 or LOC100182913 or LOC100186995 | -
(S)-3-Hydroxybutanoyl-CoA:NADP+ oxidoreductase | H(+) + acetoacetyl-CoA(4-) + NADPH <=> (S)-3-hydroxybutanoyl-CoA(4-) + NADP(+) | intracellular | 1.1.1.157, 1.1.1.35 | LOC100182913 or LOC100187496 | -
Succinate-semialdehyde:NADP+ oxidoreductase | 2 H(+) + succinate(2-) + NADPH <=> 4-oxobutanoate + H2O + NADP(+) | intracellular | 1.2.1.16, 1.2.1.79 | LOC100180018 | -
Succinate-semialdehyde:NAD+ oxidoreductase | 2 H(+) + NADH(2-) + succinate(2-) <=> 4-oxobutanoate + H2O + NAD(+) | intracellular | 1.2.1.16, 1.2.1.24 | LOC100180018 | -
(R)-3-Hydroxybutanoate:NAD+ oxidoreductase | (R)-3-hydroxybutanoate + NAD(+) <=> H(+) + NADH(2-) + acetoacetate | intracellular | 1.1.1.30 | LOC100176396 or LOC100183445 | -
succinyl-CoA:acetoacetate CoA-transferase | acetoacetate + succinyl-CoA(5-) <=> acetoacetyl-CoA(4-) + succinate(2-) | intracellular | 2.8.3.5 | LOC100180566 | -
Acetyl-CoA:acetyl-CoA C-acetyltransferase | CoA + acetoacetyl-CoA(4-) <=> 2 acetyl-CoA(4-) | intracellular | 2.3.1.16, 2.3.1.9 | LOC100177845 | -
acetyl-CoA:acetoacetyl-CoA C-acetyltransferase (thioester-hydrolysing, carboxymethyl-forming) | H(+) + CoA + (3S)-3-hydroxy-3-methylglutaryl-CoA(5-) <=> acetoacetyl-CoA(4-) + H2O + acetyl-CoA(4-) | intracellular | 2.3.3.10, 4.1.3.5 | LOC100175295 | -
Acetoacetate:CoA ligase (AMP-forming) | diphosphate(3-) + acetoacetyl-CoA(4-) + AMP <=> CoA + acetoacetate + ATP | intracellular | 6.2.1.16 | LOC100185593 | -
Acetyl-CoA:formate C-acetyltransferase | CoA + pyruvate <=> acetyl-CoA(4-) + formate | intracellular | 1.97.1.4, 2.3.1.54 | LOC100176043 or LOC100179052 or LOC100180742 or LOC100181861 or LOC100184477 | -
pyruvate:ferredoxin 2-oxidoreductase (CoA-acetylating) | H(+) + CO(2) + reduced ferredoxin + acetyl-CoA(4-) <=> CoA + oxidized ferredoxin + pyruvate | intracellular | 1.2.7.-, 1.2.7.1 | LOC100176043 or LOC100179052 or LOC100180742 or LOC100181861 or LOC100184477 | -
4-aminobutyrate transaminase (pyruvate dependent) | 4-oxobutanoate + L-alanine zwitterion <=> 4-aminobutanoate + pyruvate | intracellular | 2.6.1.-, 2.6.1.96 | LOC100177324 | -
4-aminobutanoate:2-oxoglutarate aminotransferase | 4-oxobutanoate + L-glutamate <=> 4-aminobutanoate + 2-oxoglutarate | intracellular | 2.6.1.19 | LOC100177324 | -
L-glutamate 1-carboxy-lyase (4-aminobutanoate-forming) | H(+) + L-glutamate <=> CO(2) + 4-aminobutanoate | intracellular | 4.1.1.15, 4.1.1.19 | gad | -
2-Hydroxyglutarate:(acceptor) 2-oxidoreductase | H(+) + 2-hydroxyglutarate(2-) + FAD <=> H(+) + 2-oxoglutarate + FADH2 | intracellular | 1.1.99.2 | LOC100184325 | -
Succinate:ubiquinone oxidoreductase | succinate(2-) + Ubiquinone <=> Ubiquinol + fumarate(2-) | intracellular | 1.3.5.1 | LOC100180725 or LOC100181830 or LOC100183000 | -

Genes: LOC100180725, LOC100181830, LOC100183000, LOC100175610, LOC100181154, LOC100181361, 100186673, LOC100182913, LOC100187496, LOC100181980, LOC100186995, LOC100177845, LOC100175295, LOC100176396, LOC100183445, LOC100180566, LOC100180018, LOC100177324, gad, LOC100185593, LOC100184325, LOC100176043, LOC100179052, LOC100180742, LOC100181861, LOC100184477

Subsystem: Butanoate metabolism